# Nucleotide excision repair - Thermothielavioides terrestris
KEGG pathway ttt03420
Organism: Thermothielavioides terrestris (Eukaryotes > Fungi > Ascomycetes > Sordariomycetes)
The steps and any description are KEGG's general ones. This genome's genes are matched to them by orthology.
Class: Genetic Information Processing > Replication and repair

Nucleotide excision repair (NER) is a mechanism to recognize and repair bulky DNA damage caused by compounds, environmental carcinogens, and exposure to UV-light. In humans hereditary defects in the NER pathway are linked to at least three diseases: xeroderma pigmentosum (XP), Cockayne syndrome (CS), and trichothiodystrophy (TTD). The repair of damaged DNA involves at least 30 polypeptides within two different sub-pathways of NER known as transcription-coupled repair (TCR-NER) and global genome repair (GGR-NER). TCR refers to the expedited repair of lesions located in the actively transcribed strand of genes by RNA polymerase II (RNAP II). In GGR-NER the first step of damage recognition involves XPC-hHR23B complex together with XPE complex (in prokaryotes, uvrAB complex). The following steps of GGR-NER and TCR-NER are similar.

## Genes
  THITE_2110143: hypothetical protein [K03657; EC 5.6.2.4]
  THITE_2118669: hypothetical protein [K10609]
  THITE_2114471: hypothetical protein [K10610]
  THITE_115927: hypothetical protein [K10838]
  THITE_2114383: hypothetical protein [K10838]
  THITE_2118639: hypothetical protein [K10839]
  THITE_2037150: hypothetical protein [K10570]
  THITE_2120135: hypothetical protein [K10841]
  THITE_2121340: hypothetical protein [K03006; EC 2.7.7.6]
  THITE_2110960: hypothetical protein [K03010; EC 2.7.7.6]
  THITE_2124530: hypothetical protein [K03011]
  THITE_2150040: hypothetical protein [K03012]
  THITE_2170468: hypothetical protein [K03013]
  THITE_2119818: hypothetical protein [K03014]
  THITE_2112268: hypothetical protein [K03015]
  THITE_2128764: hypothetical protein [K03016]
  THITE_2118310: hypothetical protein [K03017]
  THITE_2121415: hypothetical protein [K03007]
  THITE_2114571: hypothetical protein [K03009]
  THITE_2108460: hypothetical protein [K03008]
  THITE_2108493: hypothetical protein [K02202; EC 2.7.11.22, 2.7.11.23]
  THITE_2018475: hypothetical protein [K10842]
  THITE_2107950: hypothetical protein [K06634]
  THITE_2119890: hypothetical protein [K10843; EC 5.6.2.4]
  THITE_2156915: hypothetical protein [K10843; EC 5.6.2.4]
  THITE_2124189: hypothetical protein [K10844; EC 5.6.2.3]
  THITE_2124126: hypothetical protein [K03141]
  THITE_2123698: hypothetical protein [K03142]
  THITE_2123949: hypothetical protein [K03143]
  THITE_2110518: hypothetical protein [K03144]
  THITE_2113945: hypothetical protein [K10846]
  THITE_2122967: hypothetical protein [K10847]
  THITE_2106430: hypothetical protein [K07466]
  THITE_2047529: hypothetical protein [K10739]
  THITE_2107397: hypothetical protein [K10740]
  THITE_68668: hypothetical protein [K10848; EC 3.1.-.-]
  THITE_2109933: hypothetical protein [K10849]
  THITE_2107682: hypothetical protein [K02327; EC 2.7.7.7]
  THITE_2108468: hypothetical protein [K02328]
  THITE_2115090: hypothetical protein [K03504]
  THITE_2082804: hypothetical protein [K03505]
  THITE_2117750: hypothetical protein [K02324; EC 2.7.7.7]
  THITE_2106279: hypothetical protein [K02325; EC 2.7.7.7]
  THITE_2170173: hypothetical protein [K04802]
  THITE_2124524: hypothetical protein [K10754]
  THITE_2106865: hypothetical protein [K10755]
  THITE_2112208: hypothetical protein [K10755]
  THITE_2124521: hypothetical protein [K10756]
  THITE_2124823: hypothetical protein [K10756]
  THITE_43396: hypothetical protein [K10747; EC 6.5.1.1, 6.5.1.6, 6.5.1.7]
